Organism: Tarenaya hassleriana
Source: PlantRegMap
Method: promoter motif matches that lie in conserved elements or pass the FunTFBS conservation filter

Targets with a functional binding site (FunTFBS) (20):
LOC104814865, LOC104827296, LOC104821939, LOC104821339, LOC104823458, LOC104801002, LOC104816046, LOC104801342, LOC104811887, LOC104804695, LOC104798552, LOC104821776, LOC104815073, LOC104824869, LOC104806950, LOC104802153, LOC104822863, LOC104817782, LOC104820694, LOC104805300

Targets with a motif in a conserved element (94):
LOC104824840, LOC104818839, LOC104808916, LOC104827213, LOC104819347, LOC104803849, LOC104802895, LOC104818658, LOC104809476, LOC104809074, LOC104824175, LOC104821177, LOC104811637, LOC104811445, LOC104812880, LOC104798436, LOC104805752, LOC104813698, LOC104816880, LOC104809361, LOC104823227, LOC104808841, LOC104809583, LOC104798633, LOC104815827,
LOC104811089, LOC104807839, LOC104810596, LOC104813245, LOC104814088, LOC104805991, LOC104816341, LOC104801758, LOC104808842, LOC104815400, LOC104825230, LOC104815164, LOC104819103, LOC104806008, LOC104801269, LOC104804367, LOC104811090, LOC104802365, LOC104806492, TRNAV-AAC, LOC104808662, LOC104798381, LOC104798411, LOC104812832, LOC104804442,
LOC104802322, LOC104805263, LOC104801061, LOC104803933, LOC104815126, LOC104816513, LOC104822083, LOC104817143, LOC104824592, LOC104827746, LOC104820110, TRNAR-CCU, LOC104826239, LOC104799393, LOC104802321, LOC104811645, LOC104808918, LOC104805992, LOC104807686, LOC104822952, LOC104816856, LOC104817929, LOC104826242, LOC104815732, LOC104810106,
LOC104813729, LOC104805216, LOC104814236, LOC104824858, LOC104803523, LOC104801415, TRNAL-AAG, LOC104806103, LOC104809057, LOC104803593, LOC104807216, LOC104803877, LOC104803654, LOC104806599, LOC104822417, LOC104821246, LOC104810031, LOC104816855, LOC104813419

Regulon: LOC104802938 targets
Product: myb-related protein 330-like
